Pathway: Cobalamin transport and metabolism - Streptomyces pratensis
KEGG pathway sfa04980
Organism: Streptomyces pratensis (Prokaryotes > Bacteria > Actinomycetota > Streptomyces)
Genes are placed on KEGG's reference pathway by orthology. The organism may not use every step.
Class: Organismal Systems > Digestive system

## Interactions and regulation (reference wiring, genes placed by orthology)
  Key: -> activation, -| inhibition, => induced expression, =| repressed expression, --- binding, -+- dissociation, ..> indirect effect, -/- lost interaction, ... state change.
  Sfla_1945 [MMAB] -> Cob(II)alamin (binding/association)
  Cobamide coenzyme -> Sfla_5976 [MUT]/Sfla_5977 [MUT]
  Cobamide coenzyme --- Sfla_1929 [MMAA]/Sfla_5975 [MMAA]
  Sfla_1929 [MMAA]/Sfla_5975 [MMAA] --- Sfla_5976 [MUT]/Sfla_5977 [MUT]

## Genes
  Sfla_1945: ATP/cobalamin adenosyltransferase [K00798; EC 2.5.1.17]
  Sfla_1929: LAO/AO transport system ATPase [K07588; EC 3.6.5.-]
  Sfla_5975: LAO/AO transport system ATPase [K07588; EC 3.6.5.-]
  Sfla_5976: methylmalonyl-CoA mutase, large subunit [K01847; EC 5.4.99.2]
  Sfla_5977: methylmalonyl-CoA mutase, beta subunit [K01847; EC 5.4.99.2]
  Sfla_5179: methionine synthase [K00548; EC 2.1.1.13]
